# Aminoacyl-tRNA biosynthesis - Egretta garzetta (little egret)
KEGG pathway egz00970
Organism: Egretta garzetta (little egret) (Eukaryotes > Animals > Birds > other Neoaves)
Genes are placed on KEGG's reference pathway by orthology. The organism may not use every step.
Only part of this genome's gene assignments is listed here.
Class: Genetic Information Processing > Translation

Reactions:
L-Tyrosine => L-Tyrosyl-tRNA(Tyr). ATP + L-Tyrosine + tRNA(Tyr) <=> AMP + Diphosphate + L-Tyrosyl-tRNA(Tyr) (R02918, EC 6.1.1.1). Catalysed by tyrosyl-tRNA synthetase: YARS2 (104126175), YARS1 (104134986).
L-Alanine => L-Alanyl-tRNA. ATP + L-Alanine + tRNA(Ala) <=> AMP + Diphosphate + L-Alanyl-tRNA (R03038, EC 6.1.1.7). Catalysed by alanyl-tRNA synthetase: AARS2 (104124854), AARS1 (104130306).
L-Arginine => L-Arginyl-tRNA(Arg). ATP + L-Arginine + tRNA(Arg) <=> AMP + Diphosphate + L-Arginyl-tRNA(Arg) (R03646, EC 6.1.1.19). Catalysed by arginyl-tRNA synthetase: RARS1 (104128763), RARS2 (104135145).
L-Asparagine => L-Asparaginyl-tRNA(Asn). ATP + L-Asparagine + tRNA(Asn) <=> AMP + Diphosphate + L-Asparaginyl-tRNA(Asn) (R03648, EC 6.1.1.22). Catalysed by asparaginyl-tRNA synthetase: NARS2 (104124735), NARS1 (104125013).
L-Asparaginyl-tRNA(Asn) => L-Aspartyl-tRNA(Asn). L-Asparaginyl-tRNA(Asn) + L-Glutamate + Orthophosphate + ADP <=> L-Aspartyl-tRNA(Asn) + L-Glutamine + ATP + H2O (R04212, EC 6.3.5.6). Catalysed by aspartyl-tRNA(Asn)/glutamyl-tRNA(Gln) amidotransferase subunit A: QRSL1 (104135552); aspartyl-tRNA(Asn)/glutamyl-tRNA(Gln) amidotransferase subunit B: GATB (104122679); aspartyl-tRNA(Asn)/glutamyl-tRNA(Gln) amidotransferase subunit C: GATC (104129894).
L-Cysteine => L-Cysteinyl-tRNA(Cys). ATP + L-Cysteine + tRNA(Cys) <=> AMP + Diphosphate + L-Cysteinyl-tRNA(Cys) (R03650, EC 6.1.1.16). Catalysed by cysteinyl-tRNA synthetase: CARS1 (104123172), CARS2 (104132466).
L-Glutamine => Glutaminyl-tRNA. ATP + L-Glutamine + tRNA(Gln) <=> AMP + Diphosphate + Glutaminyl-tRNA (R03652, EC 6.1.1.18). Catalysed by glutaminyl-tRNA synthetase: QARS (104134761).
Glutaminyl-tRNA => L-Glutamyl-tRNA(Gln). Glutaminyl-tRNA + L-Glutamate + Orthophosphate + ADP <=> L-Glutamyl-tRNA(Gln) + L-Glutamine + ATP + H2O (R03905, EC 6.3.5.7). Catalysed by aspartyl-tRNA(Asn)/glutamyl-tRNA(Gln) amidotransferase subunit A: QRSL1; aspartyl-tRNA(Asn)/glutamyl-tRNA(Gln) amidotransferase subunit B: GATB; aspartyl-tRNA(Asn)/glutamyl-tRNA(Gln) amidotransferase subunit C: GATC.
Glycine => Glycyl-tRNA(Gly). ATP + Glycine + tRNA(Gly) <=> AMP + Diphosphate + Glycyl-tRNA(Gly) (R03654, EC 6.1.1.14). Catalysed by glycyl-tRNA synthetase: GARS1 (104130980).
L-Histidine => L-Histidyl-tRNA(His). ATP + L-Histidine + tRNA(His) <=> AMP + Diphosphate + L-Histidyl-tRNA(His) (R03655, EC 6.1.1.21). Catalysed by histidyl-tRNA synthetase: HARS1 (104131900), 104131911.
L-Isoleucine => L-Isoleucyl-tRNA(Ile). ATP + L-Isoleucine + tRNA(Ile) <=> AMP + Diphosphate + L-Isoleucyl-tRNA(Ile) (R03656, EC 6.1.1.5). Catalysed by isoleucyl-tRNA synthetase: IARS1 (104124336), IARS2 (104133435).
L-Leucine => L-Leucyl-tRNA. ATP + L-Leucine + tRNA(Leu) <=> AMP + Diphosphate + L-Leucyl-tRNA (R03657, EC 6.1.1.4). Catalysed by leucyl-tRNA synthetase: LARS2 (104123479), LARS1 (104133609).
L-Lysine => L-Lysyl-tRNA. ATP + L-Lysine + tRNA(Lys) <=> AMP + Diphosphate + L-Lysyl-tRNA (R03658, EC 6.1.1.6). Catalysed by lysyl-tRNA synthetase, class II: KARS1 (104126418).
L-Methionine => L-Methionyl-tRNA. ATP + L-Methionine + tRNA(Met) <=> AMP + Diphosphate + L-Methionyl-tRNA (R03659, EC 6.1.1.10). Catalysed by methionyl-tRNA synthetase: MARS1 (104123293), MARS2 (104134639).
L-Methionyl-tRNA + 10-Formyltetrahydrofolate <=> Tetrahydrofolate + N-Formylmethionyl-tRNA (R03940, EC 2.1.2.9). Catalysed by methionyl-tRNA formyltransferase: MTFMT (104122841).
L-Phenylalanine => L-Phenylalanyl-tRNA(Phe). ATP + L-Phenylalanine + tRNA(Phe) <=> AMP + Diphosphate + L-Phenylalanyl-tRNA(Phe) (R03660, EC 6.1.1.20). Catalysed by phenylalanyl-tRNA synthetase alpha chain: FARS2 (104127684); phenylalanyl-tRNA synthetase beta chain: FARSB (104135473).
L-Proline => L-Prolyl-tRNA(Pro). ATP + L-Proline + tRNA(Pro) <=> AMP + Diphosphate + L-Prolyl-tRNA(Pro) (R03661, EC 6.1.1.15). Catalysed by prolyl-tRNA synthetase: PARS2 (104123894); bifunctional glutamyl/prolyl-tRNA synthetase: EPRS1 (104133427).
L-Serine => L-Seryl-tRNA(Ser). ATP + L-Serine + tRNA(Ser) <=> AMP + Diphosphate + L-Seryl-tRNA(Ser) (R03662, EC 6.1.1.11). Catalysed by seryl-tRNA synthetase: 104132702.
L-Threonine => L-Threonyl-tRNA(Thr). ATP + L-Threonine + tRNA(Thr) <=> AMP + Diphosphate + L-Threonyl-tRNA(Thr) (R03663, EC 6.1.1.3). Catalysed by threonyl-tRNA synthetase: 104130760, TARS1 (104133914).
L-Tryptophan => L-Tryptophanyl-tRNA(Trp). ATP + L-Tryptophan + tRNA(Trp) <=> AMP + Diphosphate + L-Tryptophanyl-tRNA(Trp) (R03664, EC 6.1.1.2). Catalysed by tryptophanyl-tRNA synthetase: WARS1 (104124509), WARS2 (104126581).
L-Aspartate => L-Aspartyl-tRNA(Asp). tRNA(Asp) + L-Aspartate + ATP <=> L-Aspartyl-tRNA(Asp) + Diphosphate + AMP (R05577, EC 6.1.1.12). Catalysed by aspartyl-tRNA synthetase: DARS2 (104132096); aspartyl-tRNA synthetase: DARS1 (104129536).
L-Glutamate => L-Glutamyl-tRNA(Glu). tRNA(Glu) + L-Glutamate + ATP <=> L-Glutamyl-tRNA(Glu) + Diphosphate + AMP (R05578, EC 6.1.1.17). Catalysed by glutamyl-tRNA synthetase: EARS2 (104134529); bifunctional glutamyl/prolyl-tRNA synthetase: EPRS1.
L-Serine => L-Seryl-tRNA(Sec). ATP + L-Serine + tRNA(Sec) <=> AMP + Diphosphate + L-Seryl-tRNA(Sec) (R08218, EC 6.1.1.11). Catalysed by seryl-tRNA synthetase: 104132702.
L-Seryl-tRNA(Sec) => O-Phosphoseryl-tRNA(Sec). L-Seryl-tRNA(Sec) + ATP <=> O-Phosphoseryl-tRNA(Sec) + ADP (R08223, EC 2.7.1.164). Catalysed by O-phosphoseryl-tRNA(Sec) kinase: PSTK (104128328).
O-Phosphoseryl-tRNA(Sec) => L-Selenocysteinyl-tRNA(Sec). O-Phosphoseryl-tRNA(Sec) + Selenophosphoric acid + H2O <=> L-Selenocysteinyl-tRNA(Sec) + 2 Orthophosphate (R08224, EC 2.9.1.2). Catalysed by O-phospho-L-seryl-tRNASec:L-selenocysteinyl-tRNA synthase: SEPSECS (104134470).
